Nitrogen metabolism in Sphingomonas hengshuiensis WHSC 8
Subsystem of EMBL GEMs Sphingomonas hengshuiensis WHSC 8, a genome-scale metabolic model of Sphingomonas hengshuiensis WHSC 8. It holds 9 reactions and 9 genes.
The model file names no subsystems; reactions are grouped by the subsystem or pathway that their identifiers have in BiGG, VMH, KEGG or MetaCyc, so a group may be only a fragment of its pathway.

1. Allantoinase, EC 3.5.2.5
   Allantoin + H2O → Allantoate + H+  (cytosol)
   Genes: WP_044330473.1 or WP_044333725.1

2. L-glutamate ferredoxin oxidoreductase, EC 1.4.7.1
   2-Oxoglutarate + L-Glutamine + 2 H+ + 2 Reduced ferredoxin → 2 L-Glutamate + 2 Oxidized ferredoxin  (cytosol)
   Genes: WP_044334832.1

3. GLYCL 2, EC 2.1.2.10
   CO2 + 5,10-Methylenetetrahydrofolate + Nicotinamide adenine dinucleotide - reduced + Ammonium → Glycine + Nicotinamide adenine dinucleotide + 5,6,7,8-Tetrahydrofolate  (cytosol)
   Genes: WP_077228407.1

4. Carboxylic acid dissociation
   CO2 + H2O ⇌ Carbonic acid  (cytosol)
   Genes: WP_044333741.1 or WP_044333742.1

5. Nitric oxide dioxygenase, EC 1.14.12.17
   Nicotinamide adenine dinucleotide - reduced + 2 Nitric oxide + 2 O2 → H+ + Nicotinamide adenine dinucleotide + 2 Nitrate  (cytosol)
   Genes: WP_077228475.1

6. Ferredoxin-nitrate reductase, EC 1.7.7.2
   2 H+ + Nitrate + 2 Reduced ferredoxin → H2O + Nitrite + 2 Oxidized ferredoxin  (cytosol)
   Genes: WP_044336613.1

7. Nitrate reductase (Cytochrome c) periplasmic
   4 H+ [cytosol] + Nitrate [cytosol] + 2 Ferrocytochrome C [cytosol] → H2O [cytosol] + Nitrite [cytosol] + 2 H+ [periplasm] + 2 Ferricytochrome c [cytosol]

8. Nitric oxide dioxygenase, EC 1.14.12.17
   Nicotinamide adenine dinucleotide phosphate - reduced + 2 Nitric oxide + 2 O2 → H+ + Nicotinamide adenine dinucleotide phosphate + 2 Nitrate  (cytosol)
   Genes: WP_077228475.1

9. Ureidoglycolate hydrolase, EC 3.5.3.19
   2 H+ + H2O + (-)-Ureidoglycolate → CO2 + Glyoxylate + 2 Ammonium  (cytosol)
   Genes: WP_044330472.1